Cobalamin transport and metabolism - Tunturiibacter gelidiferens
KEGG pathway tgi04980
Organism: Tunturiibacter gelidiferens (Prokaryotes > Bacteria > Acidobacteriota > Tunturiibacter)
Genes are placed on KEGG's reference pathway by orthology. The organism may not use every step.
Only part of this genome's gene assignments is listed here.
Class: Organismal Systems > Digestive system

Interactions and regulation (reference wiring, genes placed by orthology)
Cobamide coenzyme binds meaB.

Genes
meaB (RBB81_10140): GTPase [K07588; EC 3.6.5.-]
